MapMan bin: Cytoskeleton organisation > microtubular network > microtubule Tubulin heterodimer formation > Augmin gamma-Tubulin Ring Complex recruiting complex > component AUG7
Species: Cardamine hirsuta
Database: MapMan bin assignment (PLAZA 5.0)
Identifier: 20.1.2.2.7
Parent bin: Cytoskeleton organisation > microtubular network > microtubule Tubulin heterodimer formation > Augmin gamma-Tubulin Ring Complex recruiting complex

Genes assigned to this bin (1):
- CARHR195560
